Organism: Spirodela polyrhiza
Source: MapMan bin assignment (PLAZA 5.0)

Genes assigned to this bin (1):
- Spipo28G0012100

MapMan bin: Protein biosynthesis > organelle machinery > mitochondrial ribosome > large ribosomal subunit proteome > component mtRPL9
Identifier: 17.7.1.1.9
Parent bin: Protein biosynthesis > organelle machinery > mitochondrial ribosome > large ribosomal subunit proteome
